# Biotin metabolism - Andreesenella formicacetica
KEGG pathway cfm00780
Organism: Andreesenella formicacetica (Prokaryotes > Bacteria > Clostridia > Andreesenella)
Projected from a reference pathway through KEGG orthologs, so not all of it need apply to this organism.
Class: Metabolism > Metabolism of cofactors and vitamins

Biotin (vitamin H or vitamin B7) is the essential cofactor of biotin-dependent carboxylases, such as pyruvate carboxylase and acetyl-CoA carboxylase. Mammals cannot synthesize biotin, while in bacteria, fungi, and plants it is synthesized from pimelate thioester through different pathways. In E. coli and many organisms, pimelate thioester is derived from malonyl-ACP. The pathway starts with the methylation to malonyl-ACP methyl ester, followed by the fatty acid chain elongation cycle to form pimeloyl-ACP methyl ester, which is then demethylated to form pimeloyl-ACP. Pimeloyl-ACP is converted to biotin through the final four steps in the biotin bicyclic ring assembly, which are conserved among biotin-producing organisms. In B. subtilis, biotin is derived from pimeloyl-ACP formed by oxidative cleavage of long-chain acyl-ACPs. Some bacteria synthesize biotin from pimeloyl-CoA derived from pimelate. Biotin is covalently attached to biotin-dependent carboxylase by biotin protein ligase, also known as holocarboxylase synthase in mammals, to form an active holocarboxylase. After degradation of the biotinylated carboxylase into biocytin, it is further degraded by biotinidase to release free biotin, which is recycled in holocarboxylase synthesis. Biotin is catabolized by beta-oxidation of the valeric acid side chain or oxidation of sulfur in the heterocyclic ring.

## Biotin biosynthesis, pimeloyl-ACP/CoA => biotin (module M00123, complete in this genome)
Step 1: Pimeloyl-[acyl-carrier protein] => 8-Amino-7-oxononanoate. Pimeloyl-[acyl-carrier protein] + L-Alanine <=> 8-Amino-7-oxononanoate + Acyl-carrier protein + CO2 (R10124, EC 2.3.1.47). Catalysed by 8-amino-7-oxononanoate synthase: BJL90_12080.
Step 2: New starting compound: Pimeloyl-CoA => 8-Amino-7-oxononanoate. Pimeloyl-CoA + L-Alanine <=> 8-Amino-7-oxononanoate + CoA + CO2 (R03210, EC 2.3.1.47). Catalysed by 8-amino-7-oxononanoate synthase: BJL90_12080.
Step 3: 8-Amino-7-oxononanoate => 7,8-Diaminononanoate. S-Adenosyl-L-methionine + 8-Amino-7-oxononanoate <=> S-Adenosyl-4-methylthio-2-oxobutanoate + 7,8-Diaminononanoate (R03231, EC 2.6.1.62). Catalysed by adenosylmethionine---8-amino-7-oxononanoate aminotransferase: BJL90_12090.
Step 4: 7,8-Diaminononanoate => Dethiobiotin. ATP + 7,8-Diaminononanoate + CO2 <=> ADP + Orthophosphate + Dethiobiotin (R03182, EC 6.3.3.3). Catalysed by dethiobiotin synthetase: BJL90_12085.
Step 5: Dethiobiotin => Biotin. Dethiobiotin + Sulfur donor + 2 S-Adenosyl-L-methionine + 2 e- + 2 H+ <=> Biotin + 2 L-Methionine + 2 5'-Deoxyadenosine (R01078, EC 2.8.1.6). Catalysed by biotin synthase: BJL90_19205, BJL90_12065.

## Pimeloyl-ACP biosynthesis, BioC-BioH pathway, malonyl-ACP => pimeloyl-ACP (module M00572, partly present)
Step 1: Malonyl-[acyl-carrier protein] => Malonyl-[acp] methyl ester. Reaction R09543. No gene is listed for this step.
Step 2: Malonyl-[acp] methyl ester => 3-Ketoglutaryl-[acp] methyl ester. Malonyl-[acp] methyl ester + Malonyl-[acyl-carrier protein] <=> 3-Ketoglutaryl-[acp] methyl ester + CO2 + Acyl-carrier protein (R10115, EC 2.3.1.179). Catalysed by 3-oxoacyl-[acyl-carrier-protein] synthase II: BJL90_16700.
Step 3: 3-Ketoglutaryl-[acp] methyl ester => 3-Hydroxyglutaryl-[acp] methyl ester. 3-Ketoglutaryl-[acp] methyl ester + NADPH + H+ <=> 3-Hydroxyglutaryl-[acp] methyl ester + NADP+ (R10116, EC 1.1.1.100). Catalysed by 3-oxoacyl-[acyl-carrier protein] reductase: BJL90_16710, BJL90_06955, BJL90_20655.
Step 4: 3-Hydroxyglutaryl-[acp] methyl ester => Enoylglutaryl-[acp] methyl ester. 3-Hydroxyglutaryl-[acp] methyl ester <=> Enoylglutaryl-[acp] methyl ester + H2O (R10117, EC 4.2.1.59). Catalysed by 3-hydroxyacyl-[acyl-carrier-protein] dehydratase: BJL90_06630.
Step 5: Enoylglutaryl-[acp] methyl ester => Glutaryl-[acp] methyl ester. Reaction R10118. No gene is listed for this step.
Step 6: Glutaryl-[acp] methyl ester => 3-Ketopimeloyl-[acp] methyl ester. Glutaryl-[acp] methyl ester + Malonyl-[acyl-carrier protein] <=> 3-Ketopimeloyl-[acp] methyl ester + CO2 + Acyl-carrier protein (R10119, EC 2.3.1.179). Catalysed by 3-oxoacyl-[acyl-carrier-protein] synthase II: BJL90_16700.
Step 7: 3-Ketopimeloyl-[acp] methyl ester => 3-Hydroxypimeloyl-[acp] methyl ester. 3-Ketopimeloyl-[acp] methyl ester + NADPH + H+ <=> 3-Hydroxypimeloyl-[acp] methyl ester + NADP+ (R10120, EC 1.1.1.100). Catalysed by 3-oxoacyl-[acyl-carrier protein] reductase: BJL90_16710, BJL90_06955, BJL90_20655.
Step 8: 3-Hydroxypimeloyl-[acp] methyl ester => Enoylpimeloyl-[acp] methyl ester. 3-Hydroxypimeloyl-[acp] methyl ester <=> Enoylpimeloyl-[acp] methyl ester + H2O (R10121, EC 4.2.1.59). Catalysed by 3-hydroxyacyl-[acyl-carrier-protein] dehydratase: BJL90_06630.
Step 9: Enoylpimeloyl-[acp] methyl ester => Pimeloyl-[acyl-carrier protein] methyl ester. Reaction R10122. No gene is listed for this step.
Step 10: Pimeloyl-[acyl-carrier protein] methyl ester => Pimeloyl-[acyl-carrier protein]. Reaction R09725. No gene is listed for this step.

## Further reactions
- Pimelate => Pimeloyl-CoA. ATP + Pimelate + CoA <=> AMP + Diphosphate + Pimeloyl-CoA (R03209, EC 6.2.1.14). Catalysed by 6-carboxyhexanoate--CoA ligase: BJL90_12075.
- 8-Amino-7-(carboxyamino)nonanoate => Dethiobiotin. 8-Amino-7-(carboxyamino)nonanoate + ATP <=> Dethiobiotin + ADP + Orthophosphate (R12934, EC 6.3.3.3). Catalysed by dethiobiotin synthetase: BJL90_12085.
- Biotin => Biotinyl-5'-AMP. ATP + Biotin <=> Diphosphate + Biotinyl-5'-AMP (R01074, EC 6.3.4.15). Catalysed by BirA family transcriptional regulator, biotin operon repressor / biotin---[acetyl-CoA-carboxylase] ligase: BJL90_04105.
- Biotinyl-5'-AMP => Holo-[carboxylase]. Biotinyl-5'-AMP + Apo-[carboxylase] <=> AMP + Holo-[carboxylase] (R05145, EC 6.3.4.15). Catalysed by BirA family transcriptional regulator, biotin operon repressor / biotin---[acetyl-CoA-carboxylase] ligase: BJL90_04105.

## Compounds on the reference map, across all species
L-Lysine; Urea; Biotin; 7,8-Diaminononanoate; Pimeloyl-CoA; 8-Amino-7-oxononanoate; Malonyl-[acyl-carrier protein]; Biotinyl-CoA; Dethiobiotin; Pimelate; Biocytin; Biotinyl-5'-AMP; Holo-[carboxylase]; Malonyl-[acp] methyl ester; Pimeloyl-[acyl-carrier protein]; Pimeloyl-[acyl-carrier protein] methyl ester; 3-Ketoglutaryl-[acp] methyl ester; 3-Hydroxyglutaryl-[acp] methyl ester; Enoylglutaryl-[acp] methyl ester; Glutaryl-[acp] methyl ester; 3-Ketopimeloyl-[acp] methyl ester; 3-Hydroxypimeloyl-[acp] methyl ester; Enoylpimeloyl-[acp] methyl ester; Bisnorbiotin; Tetranorbiotin; Biotin sulfoxide; Biotin sulfone; Long-chain acyl-[acyl-carrier protein]; 8-Amino-7-(carboxyamino)nonanoate

## Modules complete in this genome
- Biotin biosynthesis, pimeloyl-ACP/CoA => biotin (M00123)
- Biotin biosynthesis, BioW pathway, pimelate => pimeloyl-CoA => biotin (M00577)

## Related pathways
- Fatty acid biosynthesis; Lysine degradation
